Terpenoid biosynthesis in Ophiocordyceps unilateralis

Class: Secondary metabolite biosynthesis. Proteins placed by automatic annotation (unreviewed entries).

Other members. Genes: XA68_10938 (A0A2A9NYK5)
